Solute transport > primary active transport > V-type ATPase complex > peripheral V1 subcomplex > subunit A
Cucumis sativus L., MapMan bin assignment (PLAZA 5.0)

Identifier: 24.1.1.2.1
Parent bin: Solute transport > primary active transport > V-type ATPase complex > peripheral V1 subcomplex

Genes assigned to this bin (1):
- CsaV3_7G033710
